Sterol Biosynthesis in Mycoplasma cricetuli ATCC 35279
Subsystem of EMBL GEMs Mycoplasma cricetuli ATCC 35279, a genome-scale metabolic model of Mycoplasma cricetuli ATCC 35279. It holds 3 reactions.
The model file names no subsystems; reactions are grouped by the subsystem or pathway that their identifiers have in BiGG, VMH, KEGG or MetaCyc, so a group may be only a fragment of its pathway.

1. Mevalonate kinase  ctp, EC 2.7.1.36
   CTP + R Mevalonate => CDP + H+ + R 5 Phosphomevalonate  (cytosol)

2. Phosphomevalonate kinase, EC 2.7.4.2
   ATP + R 5 Phosphomevalonate => ADP + R 5 Diphosphomevalonate  (cytosol)

3. Diphosphomevalonate decarboxylase, EC 4.1.1.33
   ATP + R 5 Diphosphomevalonate => ADP + CO2 + Isopentenyl diphosphate + Phosphate  (cytosol)